L-rhamnose degradation in Draconibacterium sediminis

Class: Carbohydrate degradation. Proteins placed by automatic annotation (unreviewed entries).

Sub-pathway: glycerone phosphate from L-rhamnose
Step 1 of 3: L-rhamnose isomerase (EC 5.3.1.14). Genes: rhaA (LH29_14925, A0A0D8JCH5), rhaA (LH29_09725, A0A0D8JF99)
  L-rhamnopyranose = L-rhamnulose [RHEA:23160]
